Organism: Aquilegia oxysepala
Source: MapMan bin assignment (PLAZA 5.0)

Triose-phosphate translocation (2):
Aqoxy1G02282, Aqoxy3G03612

Biosynthesis (22):
Aqoxy2G02400, Aqoxy7G03741, Aqoxy6G01090, Aqoxy327s001, Aqoxy5G02012, Aqoxy7G03622, Aqoxy5G02105, Aqoxy2G03904, Aqoxy5G03456, Aqoxy4G02883, Aqoxy7G00669, Aqoxy1G00595, Aqoxy4G02895, Aqoxy4G00073, Aqoxy1G00598, Aqoxy7G00668, Aqoxy3G04085, Aqoxy4G02310, Aqoxy3G04124, Aqoxy2G02163, Aqoxy1G00599, Aqoxy340s001

Translocation (1):
Aqoxy3G00705

Degradation (26):
Aqoxy289s003, Aqoxy2G00127, Aqoxy2G00266, Aqoxy2G01346, Aqoxy2G02633, Aqoxy2G02891, Aqoxy3G00099, Aqoxy3G00476, Aqoxy3G01072, Aqoxy3G04162, Aqoxy4G00942, Aqoxy4G02734, Aqoxy5G00330, Aqoxy5G01781_Aqoxy5G01782, Aqoxy5G01879, Aqoxy5G02530, Aqoxy5G02718, Aqoxy5G03923, Aqoxy5G03924_Aqoxy5G03925_Aqoxy5G03926, Aqoxy5G03930, Aqoxy7G00499, Aqoxy7G00583, Aqoxy7G00722, Aqoxy7G01397, Aqoxy7G03980,
Aqoxy7G04151

Regulation of partitioning (1):
Aqoxy4G02458

MapMan bin: Carbohydrate metabolism > sucrose metabolism
Identifier: 3.1
Parent bin: Carbohydrate metabolism
Child terms with annotated genes: Carbohydrate metabolism > sucrose metabolism > triose-phosphate translocation (2); Carbohydrate metabolism > sucrose metabolism > biosynthesis (22); Carbohydrate metabolism > sucrose metabolism > translocation (1); Carbohydrate metabolism > sucrose metabolism > degradation (26); Carbohydrate metabolism > sucrose metabolism > regulation of sucrose/starch partitioning (1)
